Organism: Setaria italica
Source: MapMan bin assignment (PLAZA 5.0)

Component TFC1/Tau95 (1):
Seita.7G042100

Component TFC2/YY1 (2):
Seita.1G190700, Seita.3G068200

Promotor-binding component TFC3 (3):
Seita.1G244000, Seita.5G195200, Seita.5G403200

Component TFC4/Tau131 (1):
Seita.6G027800

Component TFC7/Tau55 (1):
Seita.7G177300

MapMan bin: RNA biosynthesis > RNA polymerase III-dependent transcription > TFIIIc transcription factor complex
Identifier: 15.4.4
Parent bin: RNA biosynthesis > RNA polymerase III-dependent transcription
Child terms with annotated genes: RNA biosynthesis > RNA polymerase III-dependent transcription > TFIIIc transcription factor complex > component TFC1/Tau95 (1); RNA biosynthesis > RNA polymerase III-dependent transcription > TFIIIc transcription factor complex > component TFC2/YY1 (2); RNA biosynthesis > RNA polymerase III-dependent transcription > TFIIIc transcription factor complex > promotor-binding component TFC3 (3); RNA biosynthesis > RNA polymerase III-dependent transcription > TFIIIc transcription factor complex > component TFC4/Tau131 (1); RNA biosynthesis > RNA polymerase III-dependent transcription > TFIIIc transcription factor complex > component TFC7/Tau55 (1)
